Pathway: ATP-dependent chromatin remodeling - Mercenaria mercenaria (northern quahog)
KEGG pathway mmer03082
Organism: Mercenaria mercenaria (northern quahog) (Eukaryotes > Animals > other Protostomes > Mollusks)
Genes are placed on KEGG's reference pathway by orthology. The organism may not use every step.
Class: Genetic Information Processing > Chromosome

[Genes]
- 123548686: DNA polymerase epsilon subunit 3-like [K02326; EC 2.7.7.7]
- 123528818: ruvB-like 1 [K04499; EC 5.6.2.4]
- 123545944: ubiquitin carboxyl-terminal hydrolase isozyme L5-like [K05610; EC 3.4.19.12]
- 123524305: actin, cytoplasmic-like [K05692]
- 123524371: actin, cytoplasmic 3-like [K05692]
- 123524374: actin, cytoplasmic [K05692]
- 123524376: actin, cytoplasmic 1-like [K05692]
- 123524379: actin, cytoplasmic-like isoform X1 [K05692]
- 123524499: actin-2-like [K05692]
- 123529731: actin, cytoplasmic-like [K05692]
- 123531868: actin, cytoplasmic-like [K05692]
- 123533556: actin, cytoplasmic-like isoform X1 [K05692]
- 123534037: actin-3-like [K05692]
- 123544892: actin, cytoplasmic-like [K05692]
- 123547870: actin, cytoplasmic-like [K05692]
- 123556721: actin, adductor muscle [K05692]
- 123561408: actin, cytoplasmic-like [K05692]
- 123562886: actin-like [K05692]
- 123564486: actin, cytoplasmic-like [K05692]
- 123564487: uncharacterized protein LOC123564487 [K05692]
- 123564488: actin, cytoplasmic-like [K05692]
- 123524930: probable histone deacetylase 1-B isoform X1 [K06067; EC 3.5.1.98]
- 123532700: transformation/transcription domain-associated protein-like isoform X1 [K08874]
- 123545043: transcriptional repressor protein YY1-like isoform X1 [K09201]
- 123552414: histone-binding protein RBBP4 [K10752]
- 123534906: protein mono-ADP-ribosyltransferase PARP14-like isoform X1 [K11251]
- 123547796: histone H2A-like [K11251]
- 123554129: histone H2A-like [K11251]
- 123563426: histone H2A.V [K11251]
- 123564782: core histone macro-H2A.1-like [K11251]
- 128552357: histone H2A [K11251]
- 128558602: histone H2A-like [K11251]
- 123533088: histone acetyltransferase KAT5-like isoform X1 [K11304; EC 2.3.1.48]
- 123529151: inhibitor of growth protein 3-like [K11319]
- 123547520: bromodomain-containing protein 8-like [K11321]
- 123559498: enhancer of polycomb homolog 1-like [K11322]
- 123525528: DNA methyltransferase 1-associated protein 1-like isoform X1 [K11324]
- 123536442: ruvB-like 2 [K11338; EC 5.6.2.3]
- 123561347: mortality factor 4-like protein 1 isoform X1 [K11339]
- 123527599: YEATS domain-containing protein 4-like [K11341]
- 123525926: MRG/MORF4L-binding protein-like [K11343]
- 123552285: chromatin modification-related protein MEAF6-like isoform X1 [K11344]
- 123566314: methyl-CpG-binding domain protein 3-like isoform X1 [K11590]
- 123527702: chromodomain-helicase-DNA-binding protein Mi-2 homolog isoform X1 [K11643; EC 5.6.2.-]
- 123525242: probable global transcription activator SNF2L2 isoform X1 [K11647; EC 5.6.2.-]
- 123533759: SWI/SNF-related matrix-associated actin-dependent regulator of chromatin subfamily B member 1-like isoform X1 [K11648]
- 123560974: SWI/SNF complex subunit SMARCC2-like isoform X1 [K11649]
- 123532112: SWI/SNF-related matrix-associated actin-dependent regulator of chromatin subfamily D member 1-like isoform X1 [K11650]
- 123561508: SWI/SNF-related matrix-associated actin-dependent regulator of chromatin subfamily E member 1-like isoform X1 [K11651]
- 123536361: actin-like protein 6B [K11652]
- 123551867: trithorax group protein osa-like isoform X1 [K11653]
- 123556775: SWI/SNF-related matrix-associated actin-dependent regulator of chromatin subfamily A member 5-like isoform X3 [K11654; EC 5.6.2.-]
- 123529247: bromodomain adjacent to zinc finger domain protein 1A-like isoform X1 [K11655]
- 123540329: chromatin accessibility complex protein 1-like [K11656]
- 123554113: remodeling and spacing factor 1-like [K11657]
- 123536105: tyrosine-protein kinase BAZ1B-like isoform X1 [K11658]
- 123524643: metastasis-associated protein MTA3-like isoform X1 [K11660]
- 123533171: helicase domino-like [K11661; EC 5.6.2.-]
- 123550930: actin-related protein 6-like [K11662]
- 123554277: zinc finger HIT domain-containing protein 1-like [K11663]
- 123525295: vacuolar protein sorting-associated protein 72 homolog [K11664]
- 123536509: chromatin-remodeling ATPase INO80-like [K11665; EC 5.6.2.-]
- 128547378: INO80 complex subunit B-like [K11666]
- 123531648: INO80 complex subunit C-like [K11667]
- 123534183: INO80 complex subunit E-like isoform X1 [K11669]
- 123523013: uncharacterized protein LOC123523013 [K11670]
- 123556329: nuclear factor related to kappa-B-binding protein-like isoform X1 [K11671]
- 123542481: actin-related protein 5-like [K11672]
- 123528563: actin-related protein 8-like isoform X1 [K11673]
- 123546591: microspherule protein 1-like isoform X2 [K11674]
- 123548320: bromodomain-containing protein 7-like [K11723]
- 123563750: uncharacterized protein LOC123563750 [K11726; EC 3.6.1.1]
- 123562276: nucleosome-remodeling factor subunit BPTF-like [K11728]
- 123528557: protein polybromo-1-like isoform X1 [K11757]
- 123551605: AT-rich interactive domain-containing protein 2-like isoform X1 [K11765]
- 123564090: zinc finger protein DPF3-like [K13196]
- 123523141: PHD finger protein 10-like [K22197]
- 123566116: transcriptional repressor p66-alpha-like [K23194]
- 123554256: chromatin complexes subunit BAP18-like isoform X1 [K23406]
- 123559511: bromodomain adjacent to zinc finger domain protein 2B-like isoform X1 [K26167]
